A KEGG organism pathway
Organism: Heliangelus exortis (tourmaline sunangel)
Genes are placed on KEGG's reference pathway by orthology. The organism may not use every step.
Only part of this genome's gene assignments is listed here.

## Genes
UQCRH (139798990): ubiquinol-cytochrome c reductase subunit 6 [K00416]
UQCRQ (139803087): ubiquinol-cytochrome c reductase subunit 8 [K00418]
UQCR10 (139804970): ubiquinol-cytochrome c reductase subunit 9 [K00419]
ATP4A (139790662): H+/K+-exchanging ATPase subunit alpha [K01542; EC 7.2.2.19]
ATP4B (139789737): H+/K+-exchanging ATPase subunit beta [K01543; EC 7.2.2.19]
ATP12A (139807791): non-gastric H+/K+-exchanging ATPase [K01544; EC 7.2.2.19]
ATP5PB (139807511): F-type H+-transporting ATPase subunit b [K02127]
ATP5ME (139789838): F-type H+-transporting ATPase subunit e [K02129]
ATP5F1A (139790098): F-type H+-transporting ATPase subunit alpha [K02132]
ATP5F1B (139789052): F-type H+-transporting ATPase subunit beta [K02133; EC 7.1.2.2]
ATP5F1D (139788272): F-type H+-transporting ATPase subunit delta [K02134]
ATP5F1E (139803733): F-type H+-transporting ATPase subunit epsilon [K02135]
ATP5F1C (139791660): F-type H+-transporting ATPase subunit gamma [K02136]
ATP5PD (139805532): F-type H+-transporting ATPase subunit d [K02138]
ATP6V1H (139793200): V-type H+-transporting ATPase subunit H [K02144]
ATP6V1B2 (139788750): V-type H+-transporting ATPase subunit B [K02147]
ATP6V1B1 (139800298): V-type H+-transporting ATPase subunit B [K02147]
ATP6V1E1 (139807020): V-type H+-transporting ATPase subunit E [K02150]
ATP6V0E2 (139798249): V-type H+-transporting ATPase subunit e [K02153]
ATP6V0E1 (139802897): V-type H+-transporting ATPase subunit e [K02153]
ATP6V0A4 (139788069): V-type H+-transporting ATPase subunit a [K02154]
ATP6V0A1 (139788439): V-type H+-transporting ATPase subunit a [K02154]
TCIRG1 (139804494): V-type H+-transporting ATPase subunit a [K02154]
ATP6V0A2 (139805068): V-type H+-transporting ATPase subunit a [K02154]
COX6C (139793413): cytochrome c oxidase subunit 6c [K02268]
COX7B (139802537): cytochrome c oxidase subunit 7b [K02271]
COX7C (139789857): cytochrome c oxidase subunit 7c [K02272]
ATP6V0B (139799049): V-type H+-transporting ATPase 21kDa proteolipid subunit [K03661]
NDUFV3 (139799840): NADH dehydrogenase (ubiquinone) flavoprotein 3 [K03944]
NDUFA2 (139802822): NADH dehydrogenase (ubiquinone) 1 alpha subcomplex subunit 2 [K03946]
NDUFA8 (139806305): NADH dehydrogenase (ubiquinone) 1 alpha subcomplex subunit 8 [K03952]
NDUFB3 (139797915): NADH dehydrogenase (ubiquinone) 1 beta subcomplex subunit 3 [K03959]
NDUFB8 (139798018): NADH dehydrogenase (ubiquinone) 1 beta subcomplex subunit 8 [K03964]
NDUFB10 (139804001): NADH dehydrogenase (ubiquinone) 1 beta subcomplex subunit 10 [K03966]
NDUFA13 (139788155): NADH dehydrogenase (ubiquinone) 1 alpha subcomplex subunit 13 [K11353]

Name of this pathway: Oxidative phosphorylation - Heliangelus exortis (tourmaline sunangel)
KEGG pathway hek00190
Class: Metabolism > Energy metabolism
